Organism: Onychostoma macrolepis. Proteins placed by automatic annotation (unreviewed entries).

Member: tRNA (guanine(46)-N(7))-methyltransferase (EC 2.1.1.33). Genes: METTL1 (G5714_011558, A0A7J6CJ95)
  guanosine(46) in tRNA + S-adenosyl-L-methionine = N(7)-methylguanosine(46) in tRNA + S-adenosyl-L-homocysteine [RHEA:42708]
Other members. Genes: G5714_010411 (A0A7J6CPT1)

Pathway: N(7)-methylguanine-tRNA biosynthesis (trna modification) in Onychostoma macrolepis.
